A KEGG organism pathway
Organism: Canis lupus familiaris (dog) (Eukaryotes > Animals > Mammals > Carnivora)
The steps and any description are KEGG's general ones. This genome's genes are matched to them by orthology.

Interactions and regulation (reference wiring, genes placed by orthology)
* PPBP group (PPBP, CXCL8, CXCL10, CXCL12, CXCL13, CXCL16, CXCL14, CX3CL1, CCL1, CCL2, CCL3, CCL4, CCL5, CCL7, CCL8, CCL13, CCL14, CCL23, CCL16, CCL17, CCL19, CCL20, CCL21, CCL22, CCL24, CCL25, CCL26, CCL27, CCL28, 119874472 [CXCL1_2_3], 119876918 [CXCL1_2_3], 106557449 [CXCL5_6], 490356 [XCL], 480600 [CCL3], 480601 [CCL3], 111098084 [CCL27]) activates CXCR2 group (CXCR2, CXCR1, CXCR3, CXCR4, CXCR5, CXCR6, XCR1, CX3CR1, CCR8, CCR6, CCR9, CCR4, CCR7, CCR2, CCR5, CCR1, CCR3, CCR10) by binding.
* CXCR2 group activates JAK2/JAK3 and GNAI2/GNAI1/GNAI3.
* CXCR2 group is linked to GNAQ (relation type not given).
* JAK2/JAK3 activates STAT1 group (STAT1, STAT2, STAT3, STAT5B) by phosphorylation.
* GNAI2/GNAI1/GNAI3 inhibits ADCY1 group (ADCY1, ADCY2, ADCY3, ADCY4, ADCY5, ADCY6, ADCY7, ADCY8, ADCY9).
* GNAI2/GNAI1/GNAI3 activates LYN group (LYN, HCK, FGR, SRC).
* GNAI2/GNAI1/GNAI3 dissociates from GNB1 group (GNB1, GNB2, GNB3, GNB4, GNB5, GNG2, GNG3, GNG4, GNG5, GNG7, GNG8, GNG10, GNG11, GNG12, GNG14, GNG13, GNGT1, GNGT2, 119863873 [GNG10]).
* ADCY1 group activates PRKACA/PRKACB via 3',5'-Cyclic AMP.
* GNB1 group activates PREX1, PIK3CB group (PIK3CB, PIK3CG, PIK3CA, PIK3CD, PIK3R1, PIK3R2, PIK3R5, 100856339 [PIK3R1_2_3]) and PLCB2 group (PLCB2, PLCB3, PLCB4, PLCB1, PLCG1, PLCG2).
* PIK3CB group indirectly activates HRAS/KRAS/NRAS and PRKCZ.
* PIK3CB group activates AKT3/AKT2/AKT1 and PREX1 via Phosphatidylinositol-3,4,5-trisphosphate.
* PIK3CB group activates ITK.
* PIK3CB group activates PTK2 by phosphorylation.
* PRKCZ activates MAPK3/MAPK1.
* HRAS/KRAS/NRAS activates RAF1/BRAF.
* RAF1/BRAF activates MAP2K1 by phosphorylation.
* MAP2K1 activates MAPK3/MAPK1 by phosphorylation.
* PREX1 activates RAC1/RAC2/RAC3.
* RAC1/RAC2/RAC3 indirectly activates PAK1.
* AKT3/AKT2/AKT1 acts indirectly on CHUK/IKBKB (phosphorylation).
* AKT3/AKT2/AKT1 inhibits GSK3A/GSK3B and FOXO3 by phosphorylation.
* CHUK/IKBKB phosphorylates NFKBIA/NFKBIB.
* NFKBIA/NFKBIB dissociates from NFKB1/RELA.
* ITK activates VAV3/VAV1/VAV2.
* VAV3/VAV1/VAV2 activates RAC1/RAC2/RAC3 and RHOA.
* VAV3/VAV1/VAV2 indirectly activates CDC42/119866928 [CDC42].
* CDC42/119866928 [CDC42] activates PAK1, WASL/WAS and the complex of PARD3 + PRKCZ + TIAM1.
* RHOA activates ROCK1/ROCK2.
* PTK2 activates PXN by phosphorylation.
* PTK2 binds BCAR1.
* BCAR1 binds CRK/CRKL.
* PLCB2 group activates D-myo-Inositol 1,4,5-trisphosphate.
* PLCB2 group activates PRKCB/PRKCD via Diacylglycerol.
* PRKCB/PRKCD indirectly activates NCF1 and PTK2B.
* PTK2B activates the complex of PTK2 + CRK/CRKL + BCAR1 + PXN.
* LYN group activates SHC1 group (SHC1, SHC2, SHC3, SHC4) and ITK.
* LYN group activates PIK3CB group, the complex of DOCK2 + ELMO1, PTK2B and PTK2 by phosphorylation.
* LYN group is linked to PIK3CG/PIK3R5/PIK3R6 (relation type not given).
* SHC1 group binds GRB2.
* GRB2 binds SOS1/SOS2.
* SOS1/SOS2 indirectly activates HRAS/KRAS/NRAS.
* PIK3CG/PIK3R5/PIK3R6 is linked to Phosphatidylinositol-3,4,5-trisphosphate (relation type not given).
* PIK3CG/PIK3R5/PIK3R6 is linked to ITK, PTK2, HRAS/KRAS/NRAS and PRKCZ (relation type not given).
* The complex of DOCK2 + ELMO1 activates RAC1/RAC2/RAC3.
* PTK2B binds PXN and CRK/CRKL.
* GNAQ is linked to PLCB2 group (relation type not given).
* GRK1 group (GRK1, GRK7, GRK2, GRK3, GRK6, GRK4, GRK5) phosphorylates CXCR2 group.
* TIAM1 activates RAC1/RAC2/RAC3.
* ARRB1/ARRB2 binds CXCR2 group.
* Diacylglycerol indirectly activates RASGRP2.
* RASGRP2 activates RAP1A/RAP1B.
* RAP1A/RAP1B indirectly activates CDC42/119866928 [CDC42].
* Calcium cation indirectly activates RASGRP2.
* Calcium cation activates PRKCB/PRKCD.

Genes
* GRK1 (485557): rhodopsin kinase GRK1 [K00909; EC 2.7.11.14]
* GRK7 (485693): rhodopsin kinase GRK7 [K00909; EC 2.7.11.14]
* GRK2 (483701): beta-adrenergic receptor kinase 1 isoform X1 [K00910; EC 2.7.11.15]
* GRK3 (486327): beta-adrenergic receptor kinase 2 isoform X1 [K00910; EC 2.7.11.15]
* PIK3CB (477085): phosphatidylinositol 4,5-bisphosphate 3-kinase catalytic subunit beta isoform [K00922; EC 2.7.1.153]
* PIK3CG (483266): phosphatidylinositol 4,5-bisphosphate 3-kinase catalytic subunit gamma isoform isoform X2 [K00922, K21289; EC 2.7.1.153, 2.7.1.153]
* PIK3CA (488084): phosphatidylinositol 4,5-bisphosphate 3-kinase catalytic subunit alpha isoform [K00922; EC 2.7.1.153]
* PIK3CD (489644): phosphatidylinositol 4,5-bisphosphate 3-kinase catalytic subunit delta isoform isoform X3 [K00922; EC 2.7.1.153]
* PLCG1 (485874): 1-phosphatidylinositol 4,5-bisphosphate phosphodiesterase gamma-1 isoform X1 [K01116; EC 3.1.4.11]
* BAD (483763): bcl2-associated agonist of cell death [K02158]
* NFKB1 (442859): nuclear factor NF-kappa-B p105 subunit [K02580]
* NFKBIB (484519): NF-kappa-B inhibitor beta isoform X2 [K02581]
* 100856339: phosphatidylinositol 3-kinase regulatory subunit gamma isoform X1 [K02649]
* PIK3R1 (487235): phosphatidylinositol 3-kinase regulatory subunit alpha isoform X1 [K02649]
* PIK3R2 (609956): phosphatidylinositol 3-kinase regulatory subunit beta [K02649]
* PIK3R5 (612805): phosphoinositide 3-kinase regulatory subunit 5 isoform X1 [K02649, K21290]
* HRAS (403735): GTPase HRas isoform 1 [K02833]
* GSK3B (478575): glycogen synthase kinase-3 beta isoform X13 [K03083; EC 2.7.11.26]
* SOS1 (483042): son of sevenless homolog 1 (Drosophila) [K03099]
* SOS2 (490682): son of sevenless homolog 2 isoform X1 [K03099]
* CXCR1 (478906): C-X-C chemokine receptor type 2 [K04175]
* CCR1 (484791): C-C chemokine receptor type 1 [K04176]
* CCR2 (484790): C-C chemokine receptor type 2 [K04177]
* CCR3 (448802): C-C chemokine receptor type 3 [K04178]
* CCR4 (403541): C-C chemokine receptor type 4 [K04179]
* CCR5 (484789): C-C chemokine receptor type 5 [K04180]
* CCR6 (484080): C-C chemokine receptor type 6 [K04181]
* CCR7 (491011): C-C chemokine receptor type 7 isoform X1 [K04182]
* CCR8 (485600): C-C chemokine receptor type 8 [K04183]
* CCR9 (484793): C-C chemokine receptor type 9 [K04184]
* CCR10 (607528): C-C chemokine receptor type 10 isoform X2 [K04185]
* CXCR3 (491952): C-X-C chemokine receptor type 3 [K04188]
* CXCR4 (119863891): C-X-C chemokine receptor type 4 [K04189]
* CXCR5 (489378): C-X-C chemokine receptor type 5 [K04190]
* CXCR6 (608840): C-X-C chemokine receptor type 6 [K04191]
* CX3CR1 (485599): CX3C chemokine receptor 1 [K04192]
* XCR1 (484792): chemokine XC receptor 1 [K04193]
* PARD3 (477953): partitioning defective 3 homolog isoform X1 [K04237]
* PRKACA (403556): cAMP-dependent protein kinase catalytic subunit alpha [K04345; EC 2.7.11.11]
* PRKACB (479975): cAMP-dependent protein kinase catalytic subunit beta isoform X2 [K04345; EC 2.7.11.11]
* GNG12 (100686332): guanine nucleotide-binding protein G(I)/G(S)/G(O) subunit gamma-12 [K04347]
* GNG14 (611002): putative guanine nucleotide-binding protein G(I)/G(S)/G(O) subunit gamma-14 isoform X1 [K04347]
* RAP1A (483225): ras-related protein Rap-1A isoform X1 [K04353]
* GRB2 (483312): growth factor receptor-bound protein 2 [K04364]
* BRAF (475526): serine/threonine-protein kinase B-raf isoform X1 [K04365; EC 2.7.11.1]
* RAF1 (484648): RAF proto-oncogene serine/threonine-protein kinase isoform X1 [K04366; EC 2.7.11.1]
* MAP2K1 (478347): dual specificity mitogen-activated protein kinase kinase 1 [K04368; EC 2.7.12.2]
* MAPK3 (100855877): mitogen-activated protein kinase 3 [K04371; EC 2.7.11.24]
* MAPK1 (477575): mitogen-activated protein kinase 1 [K04371; EC 2.7.11.24]
* MAPK3 (479790): mitogen-activated protein kinase 3 [K04371; EC 2.7.11.24]
* RAC1 (403955): ras-related C3 botulinum toxin substrate 1 precursor [K04392]
* CDC42 (119863888): cell division control protein 42 homolog isoform X1 [K04393]
* 119866928: cell division control protein 42 homolog [K04393]
* CDC42 (403934): cell division cycle 42 (GTP binding protein, 25kDa) [K04393]
* PAK1 (607885): serine/threonine-protein kinase PAK 1 [K04409; EC 2.7.11.1]
* CRK (100684309): adapter molecule crk isoform X8 [K04438]
* CRKL (608125): crk-like protein isoform X2 [K04438]
* ARRB1 (485189): beta-arrestin-1 isoform X3 [K04439]
* ARRB2 (607262): beta-arrestin-2 isoform X1 [K04439]
* JAK2 (484185): tyrosine-protein kinase JAK2 isoform X13 [K04447; EC 2.7.10.2]
* AKT3 (442964): RAC-gamma serine/threonine-protein kinase isoform X8 [K04456; EC 2.7.11.1]
* AKT2 (449021): RAC-beta serine/threonine-protein kinase [K04456; EC 2.7.11.1]
* AKT1 (490878): RAC-alpha serine/threonine-protein kinase [K04456; EC 2.7.11.1]
* CHUK (477796): inhibitor of nuclear factor kappa-B kinase subunit alpha isoform X3 [K04467; EC 2.7.11.10]
* RHOA (403954): transforming protein RhoA [K04513]
* ROCK1 (480181): rho-associated protein kinase 1 isoform X1 [K04514; EC 2.7.11.39]
* ROCK2 (482970): rho-associated protein kinase 2 isoform X1 [K04514, K17388; EC 2.7.11.39, 2.7.11.39]
* GNB1 (403912): guanine nucleotide-binding protein G(I)/G(S)/G(T) subunit beta-1 [K04536]
* GNB2 (479733): guanine nucleotide-binding protein G(I)/G(S)/G(T) subunit beta-2 isoform X1 [K04537]
* GNB4 (488087): guanine nucleotide-binding protein subunit beta-4 [K04538]
* GNB5 (608623): guanine nucleotide-binding protein subunit beta-5 isoform X2 [K04539]
* GNG3 (483783): guanine nucleotide-binding protein G(I)/G(S)/G(O) subunit gamma-3 [K04540]
* GNG4 (607513): guanine nucleotide-binding protein G(I)/G(S)/G(O) subunit gamma-4 [K04541]
* GNG5 (100683432): guanine nucleotide-binding protein G(I)/G(S)/G(O) subunit gamma-5 [K04542]
* GNG7 (612139): guanine nucleotide-binding protein G(I)/G(S)/G(O) subunit gamma-7 [K04543]
* GNG8 (106559760): guanine nucleotide-binding protein G(I)/G(S)/G(O) subunit gamma-8 [K04544]
* GNG10 (100534634): guanine nucleotide-binding protein G(I)/G(S)/G(O) subunit gamma-10 [K04545]
* 119863873: guanine nucleotide-binding protein G(I)/G(S)/G(O) subunit gamma-10 [K04545]
* GNG11 (100855806): guanine nucleotide-binding protein G(I)/G(S)/G(O) subunit gamma-11 [K04546]
* GNG13 (611349): guanine nucleotide-binding protein G(I)/G(S)/G(O) subunit gamma-13 isoform X2 [K04547]
* GNGT1 (403895): guanine nucleotide-binding protein G(T) subunit gamma-T1 [K04548]
* GNGT2 (403617): guanine nucleotide-binding protein G(I)/G(S)/G(O) subunit gamma-T2 [K04549]
* GNAI2 (442957): guanine nucleotide-binding protein G(i) subunit alpha-2 [K04630]
* GNAI1 (478227): guanine nucleotide-binding protein G(i) subunit alpha-1 [K04630]
* GNAI3 (611810): guanine nucleotide-binding protein G(i) subunit alpha isoform X2 [K04630]
* GNAQ (403928): guanine nucleotide-binding protein G(q) subunit alpha [K04634]
* STAT3 (490967): signal transducer and activator of transcription 3 isoform X1 [K04692]
* NFKBIA (480291): NF-kappa-B inhibitor alpha [K04734]
* RELA (483729): transcription factor p65 isoform X2 [K04735]
* CXCR2 (478905): C-X-C chemokine receptor type 2 [K05050]
* CCL3 (448787): C-C motif chemokine 3 precursor [K05408]
* 480600: c-C motif chemokine 3-like precursor [K05408]
* 480601: regakine-1-like [K05408]
* 119874472: growth-regulated protein homolog gamma-like isoform X4 [K05505]
* 119876918: growth-regulated protein homolog gamma-like isoform X3 [K05505]
* 106557449: alveolar macrophage chemotactic factor-like [K05506]
* 490356: lymphotactin isoform X16 [K05507]
* CX3CL1 (487265): fractalkine precursor [K05508]
* CCL7 (491148): C-C motif chemokine 7 precursor [K05509]
* CCL23 (480602): C-C motif chemokine 15 isoform X2 [K05511]
* CCL19 (448793): C-C motif chemokine 19 precursor [K05512]
* CCL28 (448795): C-C motif chemokine 28 precursor [K05513]
* CCL1 (448788): C-C motif chemokine 1 precursor [K05514]
* SRC (485864): proto-oncogene tyrosine-protein kinase Src isoform X1 [K05704; EC 2.7.10.2]
* PTK2 (475108): focal adhesion kinase 1 isoform X14 [K05725; EC 2.7.10.2]
* BCAR1 (479648): breast cancer anti-estrogen resistance protein 1 isoform X9 [K05726]
* VAV3 (479921): guanine nucleotide exchange factor VAV3 isoform X1 [K05730]
* VAV1 (485016): proto-oncogene vav isoform X2 [K05730]
* VAV2 (608060): guanine nucleotide exchange factor VAV2 isoform X1 [K05730]
* TIAM1 (487731): T-lymphoma invasion and metastasis-inducing protein 1 isoform X1 [K05731]
* WASL (475213): Wiskott-Aldrich syndrome-like [K05747]
* WAS (491867): Wiskott-Aldrich syndrome [K05747]
* PXN (486299): paxillin isoform X2 [K05760]
* LYN (477886): tyrosine-protein kinase Lyn isoform X2 [K05854; EC 2.7.10.2]
* PLCB2 (100856190): 1-phosphatidylinositol 4,5-bisphosphate phosphodiesterase beta-2 isoform X1 [K05858; EC 3.1.4.11]
* PLCB3 (476034): 1-phosphatidylinositol 4,5-bisphosphate phosphodiesterase beta-3 isoform X2 [K05858; EC 3.1.4.11]
* PLCB4 (477160): 1-phosphatidylinositol 4,5-bisphosphate phosphodiesterase beta-4 isoform X1 [K05858; EC 3.1.4.11]
* PLCB1 (485773): 1-phosphatidylinositol 4,5-bisphosphate phosphodiesterase beta-1 isoform X1 [K05858; EC 3.1.4.11]
* PLCG2 (489692): 1-phosphatidylinositol 4,5-bisphosphate phosphodiesterase gamma-2 [K05859; EC 3.1.4.11]
* PTK2B (486102): protein-tyrosine kinase 2-beta isoform X1 [K05871; EC 2.7.10.2]
* PRKCD (494005): protein kinase C delta type [K06068; EC 2.7.11.13]
* SHC1 (490439): SHC-transforming protein 1 [K06279]
* IKBKB (482839): inhibitor of nuclear factor kappa-B kinase subunit beta isoform X1 [K07209; EC 2.7.11.10]
* ITK (489159): tyrosine-protein kinase ITK/TSK isoform X1 [K07363; EC 2.7.10.2]
* GNB3 (403511): guanine nucleotide-binding protein G(I)/G(S)/G(T) subunit beta-3 [K07825]
* GNG2 (610817): guanine nucleotide-binding protein G(I)/G(S)/G(O) subunit gamma-2 isoform X1 [K07826]
* KRAS (403871): GTPase KRas isoform X1 [K07827]
* NRAS (403872): GTPase NRas [K07828]
* RAP1B (608981): ras-related protein Rap-1b [K07836]
* RAC2 (481271): ras-related C3 botulinum toxin substrate 2 [K07860]
* RAC3 (106559217): ras-related C3 botulinum toxin substrate 3 isoform X1 [K07861]
* NCF1 (607700): neutrophil cytosol factor 1 isoform X1 [K08011]
* ADCY1 (607357): LOW QUALITY PROTEIN: adenylate cyclase type 1 isoform X5 [K08041; EC 4.6.1.1]
* ADCY2 (478624): adenylate cyclase type 2 isoform X1 [K08042; EC 4.6.1.1]
* ADCY3 (482994): adenylate cyclase type 3 [K08043; EC 4.6.1.1]
* ADCY4 (480271): adenylate cyclase type 4 isoform X2 [K08044; EC 4.6.1.1]
* ADCY5 (403859): adenylate cyclase type 5 [K08045; EC 4.6.1.1]
* ADCY6 (477625): adenylate cyclase type 6 [K08046; EC 4.6.1.1]
* ADCY7 (487289): adenylate cyclase type 7 isoform X1 [K08047; EC 4.6.1.1]
* ADCY8 (482045): adenylate cyclase type 8 isoform X2 [K08048; EC 4.6.1.1]
* ADCY9 (490031): adenylate cyclase type 9 isoform X2 [K08049; EC 4.6.1.1]
* GRK6 (100684653): G protein-coupled receptor kinase 6 isoform X2 [K08291; EC 2.7.11.16]
* GRK4 (479075): G protein-coupled receptor kinase 4 isoform X1 [K08291; EC 2.7.11.16]
* GRK5 (486915): G protein-coupled receptor kinase 5 isoform X1 [K08291; EC 2.7.11.16]
* GSK3A (484476): glycogen synthase kinase-3 alpha [K08822; EC 2.7.11.26]
* FGR (487341): tyrosine-protein kinase Fgr [K08891; EC 2.7.10.2]
* HCK (485828): tyrosine-protein kinase HCK isoform X1 [K08893; EC 2.7.10.2]
* FOXO3 (481954): forkhead box protein O3 [K09408]
* PPBP (482196): platelet basic protein precursor [K10029]
* CXCL8 (403850): interleukin-8 precursor [K10030]
* CXCL12 (449622): stromal cell-derived factor 1 isoform 1 precursor [K10031]
* CXCL13 (608156): C-X-C motif chemokine 13 [K10032]
* CXCL14 (610078): C-X-C motif chemokine 14 [K10033]
* CXCL16 (607514): C-X-C motif chemokine 16 [K10035]
* JAK3 (610004): tyrosine-protein kinase JAK3 isoform X1 [K11218; EC 2.7.10.2]
* STAT1 (488449): signal transducer and activator of transcription 1-alpha/beta [K11220]
* STAT2 (481111): signal transducer and activator of transcription 2 isoform X2 [K11221]
* STAT5B (490969): signal transducer and activator of transcription 5B isoform X2 [K11224]
* RASGRP2 (612101): RAS guanyl-releasing protein 2 isoform X1 [K12361]
* PREX1 (485917): phosphatidylinositol-3,4,5-trisphosphate-dependent Rac exchanger 1 protein [K12365]
* ELMO1 (612913): engulfment and cell motility protein 1 [K12366]
* DOCK2 (489128): dedicator of cytokinesis protein 2 [K12367]
* CCL5 (403522): C-C motif chemokine 5 precursor [K12499]
* CXCL10 (478432): C-X-C motif chemokine 10 precursor [K12671]
* CCL4 (448786): C-C motif chemokine 4 precursor [K12964]
* CCL25 (448798): C-C motif chemokine 25 precursor [K13072]
* CCL2 (403981): C-C motif chemokine 2 precursor [K14624]
* CCL20 (448790): C-C motif chemokine 20 precursor [K14625]
* CCL21 (448796): C-C motif chemokine 21 precursor [K16062]
* CCL13 (445451): C-C motif chemokine 13 precursor [K16595]
* CCL8 (448792): C-C motif chemokine 8 precursor [K16596]
* 111098084: uncharacterized protein LOC111098084 [K16598]
* CCL27 (445454): C-C motif chemokine 27 precursor [K16598]
* SHC2 (611955): SHC-transforming protein 2 isoform X2 [K17447]
* SHC3 (476352): SHC-transforming protein 3 [K17448]
* SHC4 (487546): SHC-transforming protein 4 isoform X2 [K17449]
* PRKCZ (479577): protein kinase C zeta type isoform X5 [K18952; EC 2.7.11.13]
* PRKCB (489968): protein kinase C beta type isoform X1 [K19662; EC 2.7.11.13]
* CCL17 (403586): C-C motif chemokine 17 precursor [K21083]
* CCL14 (480603): C-C motif chemokine 14 [K21092]
* CCL16 (480604): C-C motif chemokine 16 [K21093]
* CCL22 (100686212): C-C motif chemokine 22 [K21095]
* CCL26 (448789): C-C motif chemokine 26 precursor [K21096]
* CCL24 (445452): C-C motif chemokine 24 precursor [K21097]
* PIK3R6 (608225): phosphoinositide 3-kinase regulatory subunit 6 isoform X5 [K21290]

The pathway described above: Chemokine signaling pathway - Canis lupus familiaris (dog)
KEGG pathway cfa04062
Class: Organismal Systems > Immune system

Inflammatory immune response requires the recruitment of leukocytes to the site of inflammation upon foreign insult. Chemokines are small chemoattractant peptides that provide directional cues for the cell trafficking and thus are vital for protective host response. In addition, chemokines regulate plethora of biological processes of hematopoietic cells to lead cellular activation, differentiation and survival. The chemokine signal is transduced by chemokine receptors (G-protein coupled receptors) expressed on the immune cells. After receptor activation, the alpha- and beta-gamma-subunits of G protein dissociate to activate diverse downstream pathways resulting in cellular polarization and actin reorganization. Various members of small GTPases are involved in this process. Induction of nitric oxide and production of reactive oxygen species are as well regulated by chemokine signal via calcium mobilization and diacylglycerol production.
